Organism: Dielma fastidiosa. Proteins placed by automatic annotation (unreviewed entries).

Other members. Genes: DES51_11452 (A0A318KJC8), DES51_11451 (A0A318L4V2)

Pathway: Fe-Mo cofactor biosynthesis (cofactor biosynthesis) in Dielma fastidiosa.
